Pathway: Arginine biosynthesis - Halomonas campaniensis
KEGG pathway hcs00220
Organism: Halomonas campaniensis (Prokaryotes > Bacteria > other Gammaproteobacteria > Halomonas)
The steps and any description are KEGG's general ones. This genome's genes are matched to them by orthology.
Class: Metabolism > Amino acid metabolism

Ornithine biosynthesis, glutamate => ornithine (module M00028, complete in this genome)
1. L-Glutamate => N-Acetyl-L-glutamate. Acetyl-CoA + L-Glutamate <=> CoA + N-Acetyl-L-glutamate (R00259, EC 2.3.1.1). Catalysed by glutamate N-acetyltransferase / amino-acid N-acetyltransferase: argJ (FF32_17375); amino-acid N-acetyltransferase: FF32_09910.
2. N-Acetyl-L-glutamate => N-Acetyl-L-glutamate 5-phosphate. ATP + N-Acetyl-L-glutamate <=> ADP + N-Acetyl-L-glutamate 5-phosphate (R02649, EC 2.7.2.8). Catalysed by acetylglutamate kinase: FF32_08705.
3. N-Acetyl-L-glutamate 5-phosphate => N-Acetyl-L-glutamate 5-semialdehyde. N-Acetyl-L-glutamate 5-semialdehyde + Orthophosphate + NADP+ <=> N-Acetyl-L-glutamate 5-phosphate + NADPH + H+ (R03443, EC 1.2.1.38). Catalysed by N-acetyl-gamma-glutamyl-phosphate reductase: FF32_06165.
4. N-Acetyl-L-glutamate 5-semialdehyde => N-Acetylornithine. N-Acetylornithine + 2-Oxoglutarate <=> N-Acetyl-L-glutamate 5-semialdehyde + L-Glutamate (R02283, EC 2.6.1.11). Catalysed by acetylornithine/N-succinyldiaminopimelate aminotransferase: FF32_00965.
5. N-Acetylornithine => L-Ornithine. N-Acetylornithine + H2O <=> Acetate + L-Ornithine (R00669, EC 3.5.1.16). Catalysed by acetylornithine deacetylase: FF32_07555, FF32_07600. Alternatively: N-Acetylornithine + L-Glutamate <=> L-Ornithine + N-Acetyl-L-glutamate (R02282, EC 2.3.1.35). Catalysed by glutamate N-acetyltransferase / amino-acid N-acetyltransferase: argJ.

Arginine biosynthesis, ornithine => arginine (module M00844, complete in this genome)
1. Carbamoyl phosphate + L-Ornithine => L-Citrulline. Carbamoyl phosphate + L-Ornithine <=> Orthophosphate + L-Citrulline (R01398, EC 2.1.3.3). Catalysed by ornithine carbamoyltransferase: FF32_10685, FF32_12190.
2. L-Citrulline + L-Aspartate => N-(L-Arginino)succinate. ATP + L-Citrulline + L-Aspartate <=> AMP + Diphosphate + N-(L-Arginino)succinate (R01954, EC 6.3.4.5). Catalysed by argininosuccinate synthase: FF32_16125.
3. N-(L-Arginino)succinate => L-Arginine + Fumarate. N-(L-Arginino)succinate <=> Fumarate + L-Arginine (R01086, EC 4.3.2.1). Catalysed by argininosuccinate lyase: FF32_05615.

Ornithine-ammonia cycle (module M00978, partly present)
1. Ammonia => L-Glutamine. ATP + L-Glutamate + Ammonia <=> ADP + Orthophosphate + L-Glutamine (R00253, EC 6.3.1.2). Catalysed by glutamine synthetase: FF32_03775, glnA (FF32_07465).
2. L-Glutamine => Carbamoyl phosphate. 2 ATP + L-Glutamine + HCO3- + H2O <=> 2 ADP + Orthophosphate + L-Glutamate + Carbamoyl phosphate (R00575, EC 6.3.5.5). Catalysed by carbamoyl-phosphate synthase large subunit: carB (FF32_07910); carbamoyl-phosphate synthase small subunit: FF32_07905.
3. Carbamoyl phosphate => L-Citrulline. Reaction R01398 (FF32_10685, FF32_12190), as in step 1 of module M00844.
4. L-Citrulline => N-(L-Arginino)succinate. Reaction R01954 (FF32_16125), as in step 2 of module M00844.
5. N-(L-Arginino)succinate => L-Arginine. Reaction R01086 (FF32_05615), as in step 3 of module M00844.
6. L-Arginine => CO2 + Ammonia. Reaction R13308. No gene is listed for this step.

Further reactions
N-Acetyl-L-citrulline => L-Citrulline. N-Acetyl-L-citrulline + H2O <=> Acetate + L-Citrulline (R09107, EC 3.5.1.16). Catalysed by acetylornithine deacetylase: FF32_07555, FF32_07600.
L-Glutamate <=> Ammonia. L-Glutamate + NAD+ + H2O <=> 2-Oxoglutarate + Ammonia + NADH + H+ (R00243, EC 1.4.1.2). Catalysed by glutamate dehydrogenase: FF32_11480.
Ammonia <=> Carbamoyl phosphate. ATP + Ammonia + HCO3- <=> ADP + Carbamoyl phosphate + H2O (R00150, EC 2.7.2.2). Catalysed by carbamate kinase: FF32_10690.
L-Glutamate <=> Ammonia. L-Glutamate + NADP+ + H2O <=> 2-Oxoglutarate + Ammonia + NADPH + H+ (R00248, EC 1.4.1.4). Catalysed by glutamate dehydrogenase (NADP+): FF32_18280.
L-Arginine <=> L-Citrulline. L-Arginine + H2O <=> L-Citrulline + Ammonia (R00552, EC 3.5.3.6). Catalysed by arginine deiminase: FF32_10680.
L-Glutamine => Ammonia. L-Glutamine + H2O <=> L-Glutamate + Ammonia (R00256, EC 3.5.1.2, 6.3.5.5). Catalysed by glutaminase: FF32_13490; carbamoyl-phosphate synthase large subunit: carB; carbamoyl-phosphate synthase small subunit: FF32_07905.
Urea => Ammonia + HCO3-. Urea + 2 H2O <=> HCO3- + 2 Ammonia (R13420, EC 3.5.1.5). Catalysed by urease subunit alpha: ureC (FF32_05005); urease subunit beta: ureB (FF32_05010); urease subunit gamma: ureA (FF32_05015).
2-Oxoglutarate => L-Glutamate. L-Alanine + 2-Oxoglutarate <=> Pyruvate + L-Glutamate (R00258, EC 2.6.1.2). Catalysed by alanine-synthesizing transaminase: FF32_11525.
2-Oxoglutarate => L-Glutamate. L-Aspartate + 2-Oxoglutarate <=> Oxaloacetate + L-Glutamate (R00355, EC 2.6.1.1). Catalysed by aspartate aminotransferase: FF32_14045.

Modules complete in this genome
Ornithine biosynthesis, glutamate => ornithine (M00028)
Arginine biosynthesis, ornithine => arginine (M00844)
